External stimuli response > virus > tobamovirus multiplication > replication host factor (TOM2A)
Triticum aestivum, MapMan bin assignment (PLAZA 5.0)

Identifier: 26.11.2.2
Parent bin: External stimuli response > virus > tobamovirus multiplication

Genes assigned to this bin (3):
- LOC123043793 (tobamovirus multiplication protein 2A)
- LOC123117022 (tobamovirus multiplication protein 2A)
- LOC123180855 (tobamovirus multiplication protein 2A)
